Organism: Rhizosphaericola mali. Proteins placed by automatic annotation (unreviewed entries).

Other members. Genes: E0W69_020335 (A0A5P2G5G5)

Pathway: Fe-Mo cofactor biosynthesis (cofactor biosynthesis) in Rhizosphaericola mali.
